Gadd45g
Organism: Mus musculus (translated from human by orthology)
Modification: phosphorylation
Evidence: text mining, prediction, high-throughput screens or automatic expansion of pathway diagrams; not curated as such by hand; the effect may be indirect

Proteins and sites reported downstream:
Map2k3: Ser218 [NCI-PID; PMID 11175814, 12213961]; Thr222 [NCI-PID; PMID 11175814, 12213961]
Map2k6: Ser207 [NCI-PID; PMID 11175814, 12213961]; Thr211 [NCI-PID; PMID 11175814, 12213961]